L-homocysteine biosynthesis in Dicrurus megarhynchus

Class: Amino-acid biosynthesis. Proteins placed by automatic annotation (unreviewed entries).

Sub-pathway: L-homocysteine from S-adenosyl-L-homocysteine
Step 1 of 1: adenosylhomocysteinase (EC 3.13.2.1). Genes: Ahcyb (DICMEG_R05926, A0A7K9ZU38), Ahcyl1 (DICMEG_R02433, A0A7L0A3F1)
  S-adenosyl-L-homocysteine + H2O = L-homocysteine + adenosine [RHEA:21708]
